# Biosynthesis of various plant secondary metabolites - Streptomyces actuosus
KEGG pathway sact00999
Organism: Streptomyces actuosus (Prokaryotes > Bacteria > Actinomycetota > Streptomyces)
Derived from the reference map by orthology, which does not show that the pathway is active here.
Only part of this genome's gene assignments is listed here.
Class: Metabolism > Biosynthesis of other secondary metabolites

Reactions:
- L-Methionine => S-Adenosyl-L-methionine. Orthophosphate + Diphosphate + S-Adenosyl-L-methionine <=> ATP + L-Methionine + H2O (R00177, EC 2.5.1.6). Catalysed by S-adenosylmethionine synthetase: DMT42_06295, DMT42_11725.
- cis-beta-D-Glucosyl-2-hydroxycinnamate => cis-2-Hydroxycinnamate. cis-beta-D-Glucosyl-2-hydroxycinnamate + H2O <=> cis-2-Hydroxycinnamate + D-Glucose (R04998, EC 3.2.1.21). Catalysed by beta-glucosidase: DMT42_27605, DMT42_28305, DMT42_28820; beta-glucosidase: DMT42_12995, DMT42_14800, DMT42_31815, DMT42_35445.
